Organism: Oreochromis niloticus. Proteins placed by automatic annotation (unreviewed entries).

Other members. Genes: acaca (I3J0L9), acacb (I3K791)

Pathway: malonyl-CoA biosynthesis (lipid metabolism) in Oreochromis niloticus.
